Methane metabolism - Adhaeretor mobilis
KEGG pathway amob00680
Organism: Adhaeretor mobilis (Prokaryotes > Bacteria > Planctomycetota > Adhaeretor)
Projected from a reference pathway through KEGG orthologs, so not all of it need apply to this organism.
Class: Metabolism > Energy metabolism

Methane is metabolized principally by methanotrophs and methanogens in the global carbon cycle. Methanotrophs consume methane as the only source of carbon, while methanogens produce methane as a metabolic byproduct. Methylotrophs, which are microorganisms that can obtain energy for growth by oxidizing one-carbon compounds, such as methanol and methane, are situated between methanotrophs and methanogens. Methanogens can obtain energy for growth by converting a limited number of substrates to methane under anaerobic conditions. Three types of methanogenic pathways are known: CO2 to methane, methanol to methane, and acetate to methane. Methanogens use 2-mercaptoethanesulfonate (CoM; coenzyme M) as the terminal methyl carrier in methanogenesis and have four enzymes for CoM biosynthesis. Coenzyme B-Coenzyme M heterodisulfide reductase (Hdr), requiring for the final reaction steps of methanogenic pathway, is divided into two types: cytoplasmic HdrABC in most methanogens and membrane-bound HdrED in Methanosarcina species. In methanotrophs and methyltrophs methane is oxidized to form formaldehyde, which is at the diverging point for further oxidation to CO2 for energy source and assimilation for biosynthesis. There are three pathways that convert formaldehyde to C2 or C3 compounds: serine pathway, ribulose monophosphate pathway, and xylulose monophosphate pathway. The first two pathways are found in prokaryotes and the third is found in yeast. As a special case of methylotrophs, various amines can be used as carbon sources in trimethylamine metabolism.

Serine biosynthesis, glycerate-3P => serine (module M00020, complete in this genome)
1. 3-Phospho-D-glycerate => 3-Phosphonooxypyruvate. 3-Phospho-D-glycerate + NAD+ <=> 3-Phosphonooxypyruvate + NADH + H+ (R01513, EC 1.1.1.95). Catalysed by D-3-phosphoglycerate dehydrogenase / 2-oxoglutarate reductase: hprA_1 (HG15A2_07980), serA_1 (HG15A2_24150), serA_2 (HG15A2_35490).
2. 3-Phosphonooxypyruvate => O-Phospho-L-serine. O-Phospho-L-serine + 2-Oxoglutarate <=> 3-Phosphonooxypyruvate + L-Glutamate (R04173, EC 2.6.1.52). Catalysed by phosphoserine aminotransferase: serC (HG15A2_35480).
3. O-Phospho-L-serine => L-Serine. O-Phospho-L-serine + H2O <=> L-Serine + Orthophosphate (R00582, EC 3.1.3.3). Catalysed by phosphoserine phosphatase: pspA_2 (HG15A2_39010).

Formaldehyde assimilation, serine pathway (module M00346, partly present)
1. Glycine => L-Serine. 5,10-Methylenetetrahydrofolate + Glycine + H2O <=> Tetrahydrofolate + L-Serine (R00945, EC 2.1.2.1). Catalysed by glycine hydroxymethyltransferase: glyA (HG15A2_43690).
2. L-Serine => Hydroxypyruvate. Reaction R00588. No gene is listed for this step.
3. Hydroxypyruvate => D-Glycerate. D-Glycerate + NAD+ <=> Hydroxypyruvate + NADH + H+ (R01388, EC 1.1.1.29). Catalysed by glycerate dehydrogenase: hprA_2 (HG15A2_21160).
4. D-Glycerate => 2-Phospho-D-glycerate. D-Glycerate + ATP <=> 2-Phospho-D-glycerate + ADP (R08572, EC 2.7.1.165). Catalysed by glycerate 2-kinase: ttuD (HG15A2_12700).
5. 2-Phospho-D-glycerate <=> Phosphoenolpyruvate. 2-Phospho-D-glycerate <=> Phosphoenolpyruvate + H2O (R00658, EC 4.2.1.11). Catalysed by enolase 1/2/3: eno (HG15A2_34600).
6. Phosphoenolpyruvate => Oxaloacetate. Orthophosphate + Oxaloacetate <=> H2O + Phosphoenolpyruvate + CO2 (R00345, EC 4.1.1.31). Catalysed by phosphoenolpyruvate carboxylase: ppc (HG15A2_46660).
7. Oxaloacetate => (S)-Malate. (S)-Malate + NAD+ <=> Oxaloacetate + NADH + H+ (R00342, EC 1.1.1.37). Catalysed by malate dehydrogenase: mdh (HG15A2_33980).
8. (S)-Malate => L-Malyl-CoA. Reaction R01256. No gene is listed for this step.
9. L-Malyl-CoA => Glyoxylate. Reaction R00473. No gene is listed for this step.
10. Glyoxylate => Glycine. Reaction R00588. No gene is listed for this step.

Methanofuran biosynthesis (module M00935, partly present)
1. D-Glyceraldehyde 3-phosphate => (5-Formylfuran-3-yl)methyl phosphate. (5-Formylfuran-3-yl)methyl phosphate + Orthophosphate + 2 H2O <=> 2 D-Glyceraldehyde 3-phosphate (R10935, EC 4.2.3.153). Catalysed by (5-formylfuran-3-yl)methyl phosphate synthase: HG15A2_31080.
2. (5-Formylfuran-3-yl)methyl phosphate => [5-(Aminomethyl)furan-3-yl]methyl phosphate. Reaction R11038. No gene is listed for this step.
3. [5-(Aminomethyl)furan-3-yl]methyl phosphate => [5-(Aminomethyl)furan-3-yl]methyl diphosphate. Reaction R11039. No gene is listed for this step.
4. New starting compound: L-Tyrosine => Tyramine. Reaction R00736. No gene is listed for this step.
5. Tyramine => gamma-Glutamyltyramine. ATP + Tyramine + L-Glutamate <=> ADP + Orthophosphate + gamma-Glutamyltyramine (R10902, EC 6.3.4.24). Catalysed by tyramine---L-glutamate ligase: HG15A2_27280.
6. [5-(Aminomethyl)furan-3-yl]methyl diphosphate + gamma-Glutamyltyramine => (4-{4-[2-(gamma-L-Glutamylamino)ethyl]phenoxymethyl}furan-2-yl)methanamine. [5-(Aminomethyl)furan-3-yl]methyl diphosphate + gamma-Glutamyltyramine <=> (4-{4-[2-(gamma-L-Glutamylamino)ethyl]phenoxymethyl}furan-2-yl)methanamine + Diphosphate (R11040, EC 2.5.1.131). Catalysed by (4-(4-[2-(gamma-L-glutamylamino)ethyl]phenoxymethyl)furan-2-yl)methanamine synthase: HG15A2_27270.

Formaldehyde assimilation, ribulose monophosphate pathway (module M00345, partly present)
1. D-Ribulose 5-phosphate + Formaldehyde => D-arabino-Hex-3-ulose 6-phosphate. Reaction R05338. No gene is listed for this step.
2. D-arabino-Hex-3-ulose 6-phosphate => D-Fructose 6-phosphate. Reaction R05339. No gene is listed for this step.
3. D-Fructose 6-phosphate => D-Fructose 1,6-bisphosphate. ATP + D-Fructose 6-phosphate <=> ADP + D-Fructose 1,6-bisphosphate (R00756, EC 2.7.1.11). Catalysed by 6-phosphofructokinase 1: pfp (HG15A2_06180); ATP-dependent phosphofructokinase / diphosphate-dependent phosphofructokinase: pfkA1 (HG15A2_11910), pfkA (HG15A2_32010).
4. D-Fructose 1,6-bisphosphate <=> D-Glyceraldehyde 3-phosphate. D-Fructose 1,6-bisphosphate <=> Glycerone phosphate + D-Glyceraldehyde 3-phosphate (R01068, EC 4.1.2.13). Catalysed by fructose-bisphosphate aldolase, class II: fbaA (HG15A2_48380); fructose-bisphosphate aldolase, class I: lsrF_1 (HG15A2_14790).

Further reactions
- CO2 => Formylmethanofuran. Formylmethanofuran + 2 Oxidized ferredoxin + H2O <=> Methanofuran + 2 Reduced ferredoxin + CO2 + 2 H+ (R03015, EC 1.2.7.12). Catalysed by formylmethanofuran dehydrogenase subunit A: fhcA (HG15A2_01050); formylmethanofuran dehydrogenase subunit B: HG15A2_01100; formylmethanofuran dehydrogenase subunit C: fhcC (HG15A2_01080).
- Formylmethanofuran => 5-Formyl-5,6,7,8-tetrahydromethanopterin. Formylmethanofuran + 5,6,7,8-Tetrahydromethanopterin <=> Methanofuran + 5-Formyl-5,6,7,8-tetrahydromethanopterin (R03390, EC 2.3.1.101). Catalysed by formylmethanofuran--tetrahydromethanopterin N-formyltransferase: fhcD (HG15A2_01040).
- 5-Formyl-5,6,7,8-tetrahydromethanopterin <=> 5,10-Methenyltetrahydromethanopterin. 5,10-Methenyltetrahydromethanopterin + H2O <=> 5-Formyl-5,6,7,8-tetrahydromethanopterin + H+ (R03464, EC 3.5.4.27). Catalysed by methenyltetrahydromethanopterin cyclohydrolase: mch (HG15A2_09750).
- Acetate <=> Acetyl-CoA. ATP + Acetate + CoA <=> AMP + Diphosphate + Acetyl-CoA (R00235, EC 6.2.1.1). Catalysed by acetyl-CoA synthetase: acsA (HG15A2_11930).
- (2R)-O-Phospho-3-sulfolactate => (2R)-3-Sulfolactate. (2R)-O-Phospho-3-sulfolactate + H2O <=> (2R)-3-Sulfolactate + Orthophosphate (R05789, EC 3.1.3.71). Catalysed by 2-phosphosulfolactate phosphatase: comB (HG15A2_43600).
- (2R)-3-Sulfolactate => 3-Sulfopyruvate. (2R)-3-Sulfolactate + NAD+ <=> 3-Sulfopyruvate + NADH + H+ (R07136, EC 1.1.1.37). Catalysed by malate dehydrogenase: mdh.
- L-Serine => 5,10-Methylenetetrahydromethanopterin. L-Serine + 5,6,7,8-Tetrahydromethanopterin <=> 5,10-Methylenetetrahydromethanopterin + Glycine + H2O (R09099, EC 2.1.2.1). Catalysed by glycine hydroxymethyltransferase: glyA.
- 5,10-Methylenetetrahydromethanopterin => 5,10-Methenyltetrahydromethanopterin. 5,10-Methylenetetrahydromethanopterin + NADP+ <=> 5,10-Methenyltetrahydromethanopterin + NADPH (R08059, EC 1.5.1.-). Catalysed by methylenetetrahydrofolate/methylenetetrahydromethanopterin dehydrogenase (NADP+): mtdA (HG15A2_07270).
- 2-Phospho-D-glycerate <=> 3-Phospho-D-glycerate (R01518, EC 5.4.2.12). Catalysed by 2,3-bisphosphoglycerate-independent phosphoglycerate mutase: HG15A2_10700, HG15A2_44800.
- Formylmethanofuran => Formate. Formylmethanofuran + H2O <=> Formate + Methanofuran (R08060, EC 1.2.7.12). Catalysed by formylmethanofuran dehydrogenase subunit A: fhcA; formylmethanofuran dehydrogenase subunit B: HG15A2_01100; formylmethanofuran dehydrogenase subunit C: fhcC.
- 5,6,7,8-Tetrahydromethanopterin + Formaldehyde => 5,10-Methylenetetrahydromethanopterin. 5,6,7,8-Tetrahydromethanopterin + Formaldehyde <=> 5,10-Methylenetetrahydromethanopterin + H2O (R08058, EC 4.2.1.147). Catalysed by 5,6,7,8-tetrahydromethanopterin hydro-lyase: fae_1 (HG15A2_05200), fae_2 (HG15A2_07300).

Compounds on the reference map, across all species
CO2; Pyruvate; Acetyl-CoA; Acetate; Oxaloacetate; Glycine; Glyoxylate; Formate; L-Serine; Formaldehyde; Phosphoenolpyruvate; L-Tyrosine; D-Fructose 6-phosphate; Tetrahydrofolate; Glycerone phosphate; D-Glyceraldehyde 3-phosphate; Methanol; 5,10-Methylenetetrahydrofolate; (S)-Malate; Hydroxypyruvate; Glycerone; 3-Phospho-D-glycerate; D-Ribulose 5-phosphate; Methylamine; Acetyl phosphate; D-Xylulose 5-phosphate; CO; D-Glycerate; 2-Oxoadipate; D-Fructose 1,6-bisphosphate; Tyramine; Dimethylamine; Trimethylamine; Sulfoacetaldehyde; 2-Phospho-D-glycerate; Methanofuran; Coenzyme F420; Formylmethanofuran; O-Phospho-L-serine; S-Formylglutathione; N-Methyl-L-glutamate; Reduced coenzyme F420; Trimethylamine N-oxide; 5,6,7,8-Tetrahydromethanopterin; 5-Formyl-5,6,7,8-tetrahydromethanopterin; Methane; 3-Phosphonooxypyruvate; Coenzyme M; 2-(Methylthio)ethanesulfonate; 5,10-Methenyltetrahydromethanopterin; L-Malyl-CoA; 5,10-Methylenetetrahydromethanopterin; 5-Methyl-5,6,7,8-tetrahydromethanopterin; Coenzyme B; 5-Amino-6-(1-D-ribitylamino)uracil; Coenzyme M 7-mercaptoheptanoylthreonine-phosphate heterodisulfide; 3-Sulfopyruvate; D-arabino-Hex-3-ulose 6-phosphate; (2R)-O-Phospho-3-sulfolactate; (2R)-3-Sulfolactate; S-(Hydroxymethyl)glutathione; (R)-(Homo)2-citrate; 2-Oxopimelate; 2-Oxosuberate; 7-Oxoheptanoic acid; 7-Mercaptoheptanoic acid; 7-Mercaptoheptanoylthreonine; (-)-threo-Iso(homo)2-citrate; (R)-(Homo)3-citrate; (-)-threo-Iso(homo)3-citrate; 5-Methyl-H4SPT; Tetrahydrosarcinapterin; Coenzyme F420-3; Coenzyme F420-1; Coenzyme F420-0; 7,8-Didemethyl-8-hydroxy-5-deazariboflavin; (2S)-Lactyl-2-diphospho-5'-guanosine; (2S)-2-Phospholactate; cis-(Homo)2-aconitate; cis-(Homo)3-aconitate; gamma-Glutamyltyramine; (5-Formylfuran-3-yl)methyl phosphate; [5-(Aminomethyl)furan-3-yl]methyl phosphate; [5-(Aminomethyl)furan-3-yl]methyl diphosphate; (4-{4-[2-(gamma-L-Glutamylamino)ethyl]phenoxymethyl}furan-2-yl)methanamine; 5-Amino-5-(4-hydroxybenzyl)-6-(D-ribitylimino)-5,6-dihydrouracil; Dehydro coenzyme F420-0; Enolpyruvoyl-2-diphospho-5'-guanosine

Modules complete in this genome
- Serine biosynthesis, glycerate-3P => serine (M00020)

Related pathways
- Glycolysis / Gluconeogenesis; Pentose phosphate pathway; Glycine, serine and threonine metabolism; Lysine biosynthesis; Glyoxylate and dicarboxylate metabolism; Other carbon fixation pathways; Riboflavin metabolism; Folate biosynthesis; Nitrogen metabolism; Sulfur metabolism
